Chromatin organisation > post-translational histone modification > histone acetylation > NuA4 histone acetyltransferase complex > module shared with NuA4/SWR1 complexes
Oropetium thomaeum, MapMan bin assignment (PLAZA 5.0)

Identifier: 12.3.1.1.5
Parent bin: Chromatin organisation > post-translational histone modification > histone acetylation > NuA4 histone acetyltransferase complex
Child terms with annotated genes: Chromatin organisation > post-translational histone modification > histone acetylation > NuA4 histone acetyltransferase complex > module shared with NuA4/SWR1 complexes > component ARP4 (1); Chromatin organisation > post-translational histone modification > histone acetylation > NuA4 histone acetyltransferase complex > module shared with NuA4/SWR1 complexes > component YAF9 (1); Chromatin organisation > post-translational histone modification > histone acetylation > NuA4 histone acetyltransferase complex > module shared with NuA4/SWR1 complexes > recruitment factor component SWC4 (1)

Chromatin organisation > post-translational histone modification > histone acetylation > NuA4 histone acetyltransferase complex > module shared with NuA4/SWR1 complexes > component ARP4 (1):
Ot_Chr4_g21331

Chromatin organisation > post-translational histone modification > histone acetylation > NuA4 histone acetyltransferase complex > module shared with NuA4/SWR1 complexes > component YAF9 (1):
Ot_Chr10_g17035

Chromatin organisation > post-translational histone modification > histone acetylation > NuA4 histone acetyltransferase complex > module shared with NuA4/SWR1 complexes > recruitment factor component SWC4 (1):
Ot_Chr5_g03697
